CDP-diacylglycerol biosynthesis in Hydrogenobacter hydrogenophilus

Class: Phospholipid metabolism. Proteins placed by automatic annotation (unreviewed entries).

Sub-pathway: CDP-diacylglycerol from sn-glycerol 3-phosphate
Step 3 of 3: phosphatidate cytidylyltransferase (EC 2.7.7.41). Genes: SAMN06265353_0552 (A0A285NTT2)
  a 1,2-diacyl-sn-glycero-3-phosphate + CTP + H(+) = a CDP-1,2-diacyl-sn-glycerol + diphosphate [RHEA:16229]
